Organism: Cardamine hirsuta
Source: MapMan bin assignment (PLAZA 5.0)

Genes assigned to this bin (3):
- CARHR072190
- CARHR072200
- CARHR072210

MapMan bin: Coenzyme metabolism > tetrahydrofolate metabolism > gamma-glutamyl hydrolase (GGH)
Identifier: 7.5.8
Parent bin: Coenzyme metabolism > tetrahydrofolate metabolism
